Chromatin organisation > nucleosome remodeling > SWI/SNF chromatin remodeling complexes > core modules > component SWP73
Eragrostis curvula, MapMan bin assignment (PLAZA 5.0)

Identifier: 12.4.1.1.3
Parent bin: Chromatin organisation > nucleosome remodeling > SWI/SNF chromatin remodeling complexes > core modules

Genes assigned to this bin (5):
EJB05_15688, EJB05_15708, EJB05_15722, EJB05_37382, EJB05_37407
